Gluconeogenesis in Methanohalophilus mahii DSM 5219

Class: Carbohydrate biosynthesis. Proteins placed by automatic annotation (unreviewed entries).

Member: pyruvate, water dikinase (EC 2.7.9.2). Genes: Mmah_0997 (D5EBG5)
  pyruvate + ATP + H2O = phosphoenolpyruvate + AMP + phosphate + 2 H(+) [RHEA:11364]
Member: triose-phosphate isomerase (EC 5.3.1.1). Genes: tpiA (Mmah_0235, D5E9B7)
  D-glyceraldehyde 3-phosphate = dihydroxyacetone phosphate [RHEA:18585]
